EIF5A hypusination in Tychaedon coryphoeus

Class: Protein modification. Proteins placed by automatic annotation (unreviewed entries).

Member: deoxyhypusine monooxygenase (EC 1.14.99.29). Genes: Dohh (CERCOR_R11815, A0A851QZU3)
  [eIF5A protein]-deoxyhypusine + AH2 + O2 = [eIF5A protein]-hypusine + A + H2O [RHEA:14101]
